One subsystem of Gut microbiome atlas model msp_0064, a genome-scale metabolic model of unclassified Bacteroidales [Alistipes] sp. CAG:435 (metagenomic species pangenome msp_0064): 10 reactions.
The model file names no subsystems; reactions are grouped by the subsystem or pathway that their identifiers have in BiGG, VMH, KEGG or MetaCyc, so a group may be only a fragment of its pathway.

1. L-Tyrosine:2-oxoglutarate aminotransferase, EC 2.6.1.1, 2.6.1.1, 2.6.1.9, 2.6.1.5, 2.6.1.57, 2.6.1.9
   2-Oxoglutarate + L-Tyrosine <-> L-Glutamate + p-hydroxyphenylpyruvate  (cytosol)

2. chorismate pyruvate-lyase (4-hydroxybenzoate-forming), EC 4.1.3.40
   Chorismate -> Pyruvate + 4-Hydroxybenzoate  (cytosol)

3. 2-octaprenyl-6-hydroxyphenol methylase, EC 2.1.1.64
   S-Adenosyl-L-methionine + 2-Octaprenyl-6-hydroxyphenol -> S-Adenosyl-homocysteine + H+ + 2-Octaprenyl-6-methoxyphenol  (cytosol)

4. 3-demethylubiquinone-9 3-o-methyltransferase, EC 2.1.1.64
   S-Adenosyl-L-methionine + 2-Octaprenyl-3-methyl-5-hydroxy-6-methoxy-1,4-benzoquinone <-> S-Adenosyl-homocysteine + Ubiquinone-8  (cytosol)

5. S-adenosyl-L-methionine:3-polyprenylcatechol 1-O-methyltransferase, EC 2.1.1.-
   S-Adenosyl-L-methionine + 3-Polyprenylcatechol <-> S-Adenosyl-homocysteine + 2-Polyprenyl-6-methoxyphenol  (cytosol)

6. rxn03397, EC 2.1.1.-
   S-Adenosyl-L-methionine + 2-Octaprenyl-6-methoxy-1,4-benzoquinone -> S-Adenosyl-homocysteine + H+ + 2-Octaprenyl-3-methyl-6-methoxy-1,4-benzoquinone  (cytosol)

7. rxn04673, EC 2.5.1.-
   1-4-Dihydroxy-2-naphthoate + Phytyl diphosphate -> CO2 + PPi + H+ + Demethylphylloquinone  (cytosol)

8. rxn04674, EC 2.1.1.-
   S-Adenosyl-L-methionine + Demethylphylloquinone -> S-Adenosyl-homocysteine + H+ + Vitamin K1  (cytosol)

9. s-adenosylmethione:2-demethylmenaquinol methyltransferase, EC 2.1.1.-
   S-Adenosyl-L-methionine + H+ + 2dmmq7 -> S-Adenosyl-homocysteine + mql7  (cytosol)

10. 2-succinyl-5-enolpyruvyl-6-hydroxy-3-cyclohexene-1-carboxylate, EC 2.2.1.9
   2-Oxoglutarate + H+ + Isochorismate -> CO2 + 2-Succinyl-5-enolpyruvyl-6-hydroxy-3-cyclohexene-1-carboxylate  (cytosol)

Subsystem: Ubiquinone and other terpenoid-quinone biosynthesis